Pathway: Citrate cycle (TCA cycle) - Thiopseudomonas alkaliphila
KEGG pathway pbb00020
Organism: Thiopseudomonas alkaliphila (Prokaryotes > Bacteria > other Gammaproteobacteria > Thiopseudomonas)
Genes are placed on KEGG's reference pathway by orthology. The organism may not use every step.
Class: Metabolism > Carbohydrate metabolism

[Citrate cycle (TCA cycle, Krebs cycle) (module M00009, complete in this genome)]
(1) Acetyl-CoA + Oxaloacetate <=> Citrate. Citrate + CoA <=> Acetyl-CoA + H2O + Oxaloacetate (R00351, EC 2.3.3.1). Catalysed by citrate synthase: gltA (AKN87_04755).
(2) Citrate <=> Isocitrate. Citrate <=> cis-Aconitate + H2O (R01325, EC 4.2.1.3). Catalysed by aconitate hydratase 2 / 2-methylisocitrate dehydratase: AKN87_02445. Then: Isocitrate <=> cis-Aconitate + H2O (R01900, EC 4.2.1.3). Catalysed by aconitate hydratase 2 / 2-methylisocitrate dehydratase: AKN87_02445. Alternatively: Citrate <=> Isocitrate (R01324, EC 4.2.1.3). Catalysed by aconitate hydratase 2 / 2-methylisocitrate dehydratase: AKN87_02445.
(3) Isocitrate => 2-Oxoglutarate. Isocitrate + NADP+ <=> Oxalosuccinate + NADPH + H+ (R01899, EC 1.1.1.42). Catalysed by isocitrate dehydrogenase: AKN87_04940. Then: Oxalosuccinate <=> 2-Oxoglutarate + CO2 (R00268, EC 1.1.1.42). Catalysed by isocitrate dehydrogenase: AKN87_04940. Alternatively: Isocitrate + NADP+ <=> 2-Oxoglutarate + CO2 + NADPH + H+ (R00267, EC 1.1.1.42). Catalysed by isocitrate dehydrogenase: AKN87_04940.
(4) 2-Oxoglutarate + Enzyme N6-(lipoyl)lysine => [Dihydrolipoyllysine-residue succinyltransferase] S-succinyldihydrolipoyllysine. 2-Oxoglutarate + Thiamin diphosphate <=> 3-Carboxy-1-hydroxypropyl-ThPP + CO2 (R00621, EC 1.2.4.2). Catalysed by 2-oxoglutarate dehydrogenase E1 component: AKN87_04730. Then: 3-Carboxy-1-hydroxypropyl-ThPP + Enzyme N6-(lipoyl)lysine <=> [Dihydrolipoyllysine-residue succinyltransferase] S-succinyldihydrolipoyllysine + Thiamin diphosphate (R03316, EC 1.2.4.2). Catalysed by 2-oxoglutarate dehydrogenase E1 component: AKN87_04730. Alternatively: 2-Oxoglutarate + Enzyme N6-(lipoyl)lysine <=> [Dihydrolipoyllysine-residue succinyltransferase] S-succinyldihydrolipoyllysine + CO2 (R01700, EC 1.2.4.2). Catalysed by 2-oxoglutarate dehydrogenase E1 component: AKN87_04730.
(5) [Dihydrolipoyllysine-residue succinyltransferase] S-succinyldihydrolipoyllysine <=> Succinyl-CoA + Enzyme N6-(dihydrolipoyl)lysine. Succinyl-CoA + Enzyme N6-(dihydrolipoyl)lysine <=> CoA + [Dihydrolipoyllysine-residue succinyltransferase] S-succinyldihydrolipoyllysine (R02570, EC 2.3.1.61). Catalysed by 2-oxoglutarate dehydrogenase E2 component (dihydrolipoamide succinyltransferase): AKN87_04725.
(6) Enzyme N6-(dihydrolipoyl)lysine <=> Enzyme N6-(lipoyl)lysine. Enzyme N6-(dihydrolipoyl)lysine + NAD+ <=> Enzyme N6-(lipoyl)lysine + NADH + H+ (R07618, EC 1.8.1.4). Catalysed by dihydrolipoyl dehydrogenase: AKN87_02570, AKN87_04720.
(7) Succinyl-CoA <=> Succinate. ATP + Succinate + CoA <=> ADP + Orthophosphate + Succinyl-CoA (R00405, EC 6.2.1.5). Catalysed by succinyl-CoA synthetase alpha subunit: AKN87_04710; succinyl-CoA synthetase beta subunit: sucC (AKN87_04715). Alternatively: Succinyl-CoA + Acetate <=> Acetyl-CoA + Succinate (R10343, EC 2.8.3.18). Catalysed by succinyl-CoA:acetate CoA-transferase: AKN87_07040.
(8) Succinate <=> Fumarate. Quinone + Succinate <=> Hydroquinone + Fumarate (R02164, EC 1.3.5.1). Catalysed by succinate dehydrogenase flavoprotein subunit: sdhA (AKN87_04740); succinate dehydrogenase iron-sulfur subunit: sdhB (AKN87_04735); succinate dehydrogenase cytochrome b subunit: AKN87_04750; succinate dehydrogenase membrane anchor subunit: AKN87_04745.
(9) Fumarate <=> (S)-Malate. (S)-Malate <=> Fumarate + H2O (R01082, EC 4.2.1.2). Catalysed by fumarate hydratase, class I: AKN87_06840; fumarate hydratase, class II: AKN87_04355.
(10) (S)-Malate => Oxaloacetate. (S)-Malate + Quinone <=> Oxaloacetate + Hydroquinone (R00361, EC 1.1.5.4). Catalysed by malate dehydrogenase (quinone): AKN87_06250.

[Pyruvate oxidation, pyruvate => acetyl-CoA (module M00307, complete in this genome)]
(1) Pyruvate + Thiamin diphosphate => 2-(alpha-Hydroxyethyl)thiamine diphosphate. Pyruvate + Thiamin diphosphate <=> 2-(alpha-Hydroxyethyl)thiamine diphosphate + CO2 (R00014, EC 1.2.4.1). Catalysed by pyruvate dehydrogenase E1 component: aceE (AKN87_06630).
(2) 2-(alpha-Hydroxyethyl)thiamine diphosphate + Enzyme N6-(lipoyl)lysine <=> [Dihydrolipoyllysine-residue acetyltransferase] S-acetyldihydrolipoyllysine + Thiamin diphosphate (R03270, EC 1.2.4.1). Catalysed by pyruvate dehydrogenase E1 component: aceE.
(3) [Dihydrolipoyllysine-residue acetyltransferase] S-acetyldihydrolipoyllysine <=> Acetyl-CoA + Enzyme N6-(dihydrolipoyl)lysine. Acetyl-CoA + Enzyme N6-(dihydrolipoyl)lysine <=> CoA + [Dihydrolipoyllysine-residue acetyltransferase] S-acetyldihydrolipoyllysine (R02569, EC 2.3.1.12). Catalysed by pyruvate dehydrogenase E2 component (dihydrolipoyllysine-residue acetyltransferase): AKN87_06625.
- Alternative to steps 1-3: Pyruvate => Acetyl-CoA. Pyruvate + CoA + NAD+ <=> Acetyl-CoA + CO2 + NADH + H+ (R00209, EC 1.2.1.104). Catalysed by pyruvate dehydrogenase E1 component: aceE; dihydrolipoyl dehydrogenase: AKN87_02570, AKN87_04720; pyruvate dehydrogenase E2 component (dihydrolipoyllysine-residue acetyltransferase): AKN87_06625.
(4) Enzyme N6-(dihydrolipoyl)lysine <=> Enzyme N6-(lipoyl)lysine. Reaction R07618 (AKN87_02570, AKN87_04720), as in step 6 of module M00009.

[Further reactions]
- Oxaloacetate => Phosphoenolpyruvate. ATP + Oxaloacetate <=> ADP + Phosphoenolpyruvate + CO2 (R00341, EC 4.1.1.49). Catalysed by phosphoenolpyruvate carboxykinase (ATP): AKN87_10695.

[Modules complete in this genome]
- Citrate cycle, first carbon oxidation, oxaloacetate => 2-oxoglutarate (M00010)
- Citrate cycle, second carbon oxidation, 2-oxoglutarate => oxaloacetate (M00011)
- Gluconeogenesis, oxaloacetate => fructose-6P (M00003)
- Citrate cycle (TCA cycle, Krebs cycle) (M00009)
- Pyruvate oxidation, pyruvate => acetyl-CoA (M00307)
- Methylcitrate cycle (M00982)
